A KEGG organism pathway
Organism: Actinomyces marmotae (Prokaryotes > Bacteria > Actinomycetota > Actinomyces)
Projected from a reference pathway through KEGG orthologs, so not all of it need apply to this organism.

[Reactions]
L-Aspartate => 4-Phospho-L-aspartate. ATP + L-Aspartate <=> ADP + 4-Phospho-L-aspartate (R00480, EC 2.7.2.4). Catalysed by aspartate kinase: HPC72_00500.
Sulfate => Adenylyl sulfate. ATP + Sulfate <=> Diphosphate + Adenylyl sulfate (R00529, EC 2.7.7.4). Catalysed by sulfate adenylyltransferase subunit 1: HPC72_07350; sulfate adenylyltransferase subunit 2: cysD (HPC72_07345).
Pyruvate + L-Aspartate 4-semialdehyde => (2S,4S)-4-Hydroxy-2,3,4,5-tetrahydrodipicolinate. L-Aspartate 4-semialdehyde + Pyruvate <=> (2S,4S)-4-Hydroxy-2,3,4,5-tetrahydrodipicolinate + H2O (R10147, EC 4.3.3.7). Catalysed by 4-hydroxy-tetrahydrodipicolinate synthase: dapA (HPC72_04005), HPC72_06990.
(2S,4S)-4-Hydroxy-2,3,4,5-tetrahydrodipicolinate => 2,3,4,5-Tetrahydrodipicolinate. 2,3,4,5-Tetrahydrodipicolinate + NAD+ + H2O <=> (2S,4S)-4-Hydroxy-2,3,4,5-tetrahydrodipicolinate + NADH + H+ (R04198, EC 1.17.1.8). Catalysed by 4-hydroxy-tetrahydrodipicolinate reductase: HPC72_03995.
(2S,4S)-4-Hydroxy-2,3,4,5-tetrahydrodipicolinate => 2,3,4,5-Tetrahydrodipicolinate. 2,3,4,5-Tetrahydrodipicolinate + NADP+ + H2O <=> (2S,4S)-4-Hydroxy-2,3,4,5-tetrahydrodipicolinate + NADPH + H+ (R04199, EC 1.17.1.8). Catalysed by 4-hydroxy-tetrahydrodipicolinate reductase: HPC72_03995.

[Other genes on the map]
HPC72_00505: aspartate-semialdehyde dehydrogenase [K00133; EC 1.2.1.11]

[Compounds on the reference map, across all species]
S-Adenosyl-L-methionine; Pyruvate; L-Aspartate; Sulfate; L-Arginine; L-Serine; L-Tyrosine; L-Threonine; Adenylyl sulfate; L-Aspartate 4-semialdehyde; Isonocardicin A; 3-(4-Hydroxyphenyl)pyruvate; Nocardicin E; Nocardicin A; 4-Phospho-L-aspartate; (S)-4-Hydroxymandelate; 4-Hydroxyphenylglyoxylate; 2,3,4,5-Tetrahydrodipicolinate; N-Acetyl-L-2-amino-6-oxopimelate; L-4-Hydroxyphenylglycine; SQ 26180; Nocardicin C; Isonocardicin C; Nocardicin G; (2S,4S)-4-Hydroxy-2,3,4,5-tetrahydrodipicolinate; C20911; C20912; C20913; C20914; C20915; C20916; Tabtoxin; Tabtoxinine-beta-lactam; Isotabtoxin; Tabtoxinine-delta-lactam; N1-Acetyl-tabtoxinine-beta-lactam; Sulfazecin; MM 42842; 3alpha-Hydroxy-3-aminoacylmonobactamic acid

This pathway is Monobactam biosynthesis - Actinomyces marmotae.
KEGG pathway amam00261
Class: Metabolism > Biosynthesis of other secondary metabolites

Monobactams are beta-lactam antibiotics containing a monocyclic beta-lactam nucleus, which is structurally different from penicillin and cephalosporin core structures with another fused ring. This diagram shows biosynthesis of nocardicin A, a naturally occurring monobactam, via the pentapeptide formed by condensation of L-4-hydroxyphenylglycine (L-pHPG), L-arginine and L-serine. Other naturally occurring monobactams are also shown but the biosynthetic pathway is not yet fully characterized. Sulfazecin and other 3-aminomonobactamic acid derivatives are derived from serine or threonine, and tabtoxinine-beta-lactam is a phytotoxin. Aztreonam, a synthetic monobactam originally isolated as SQ 26,180 from Chromobacterium violaceum, is the first clinically used monobactam.

[Related pathways]
Alanine, aspartate and glutamate metabolism; Glycine, serine and threonine metabolism; Lysine biosynthesis; Phenylalanine, tyrosine and tryptophan biosynthesis
